CTP biosynthesis via salvage pathway in Bucco capensis

Class: Pyrimidine metabolism. Proteins placed by automatic annotation (unreviewed entries).

Sub-pathway: CTP from cytidine
Step 1 of 3: uridine/cytidine kinase (EC 2.7.1.48). Genes: Uck1 (BUCCAP_R05268, A0A7K9HII1), Uckl1_1 (BUCCAP_R10650, A0A7K9HP71), Uck2 (BUCCAP_R09163, A0A7K9I1B6)
  cytidine + ATP = CMP + ADP + H(+) [RHEA:24674]
  uridine + ATP = UMP + ADP + H(+) [RHEA:16825]
